Pathway: Starch and sucrose metabolism - Kaistella sp. 97-N-M2
KEGG pathway kaq00500
Organism: Kaistella sp. 97-N-M2 (Prokaryotes > Bacteria > Bacteroidota > Kaistella)
Genes are placed on KEGG's reference pathway by orthology. The organism may not use every step.
Only part of this genome's gene assignments is listed here.
Class: Metabolism > Carbohydrate metabolism

[Reactions]
* Amylose <=> Starch (R02110, EC 2.4.1.18). Catalysed by 1,4-alpha-glucan branching enzyme: glgB (L0B70_09650).
* Starch => D-Glucose 1-phosphate. Starch + Orthophosphate <=> Amylose + D-Glucose 1-phosphate (R02111, EC 2.4.1.1). Catalysed by glycogen phosphorylase: glgP (L0B70_01330); 4-alpha-glucanotransferase: L0B70_07405.
* D-Glucose => D-Glucose 6-phosphate. ATP + D-Glucose <=> ADP + D-Glucose 6-phosphate (R00299, EC 2.7.1.2). Catalysed by glucokinase: L0B70_04410; glucokinase: L0B70_05250.
* D-Glucose 6-phosphate <=> D-Fructose 6-phosphate (R00771, EC 5.3.1.9). Catalysed by glucose-6-phosphate isomerase: pgi (L0B70_06420).
* Cellobiose => D-Glucose. Cellobiose + H2O <=> 2 D-Glucose (R00306, EC 3.2.1.21). Catalysed by beta-glucosidase: bglX (L0B70_00790), bglX (L0B70_12205).
* Cellulose => Cellodextrin. Cellulose + H2O <=> Cellulose + Cellodextrin (R11307, EC 3.2.1.4). Catalysed by endoglucanase: L0B70_12260.
* Cellodextrin => Cellobiose + D-Glucose. Cellodextrin + (n-2) H2O <=> (n-2) D-Glucose + Cellobiose (R02887, EC 3.2.1.21). Catalysed by beta-glucosidase: bglX.
* Cellodextrin <=> Cellobiose (R11308, EC 3.2.1.4). Catalysed by endoglucanase: L0B70_12260.
* Starch <=> Dextrin + Maltose (R02112, EC 3.2.1.1). Catalysed by alpha-amylase: L0B70_03245, L0B70_09810.
* Maltose => D-Glucose + Amylose. Amylose + n D-Glucose <=> n Maltose (R05196, EC 2.4.1.25). Catalysed by 4-alpha-glucanotransferase: L0B70_07405.
* Maltodextrin => Maltose. Maltodextrin + H2O <=> Maltose (R11262, EC 3.2.1.1). Catalysed by alpha-amylase: L0B70_03245, L0B70_09810.
* beta-D-Glucoside => D-Glucose. beta-D-Glucoside + H2O <=> D-Glucose + ROH (R03527, EC 3.2.1.21). Catalysed by beta-glucosidase: bglX.

[Modules complete in this genome]
* Glycogen biosynthesis, glucose-1P => glycogen/starch (M00854)
